Propanoate metabolism - Amygdalobacter indicium
KEGG pathway aim00640
Organism: Amygdalobacter indicium (Prokaryotes > Bacteria > Clostridia > Amygdalobacter)
The steps and any description are KEGG's general ones. This genome's genes are matched to them by orthology.
Only part of this genome's gene assignments is listed here.
Class: Metabolism > Carbohydrate metabolism

## Reactions
- Propanoyl phosphate <=> Propanoyl-CoA. Propanoyl-CoA + Orthophosphate <=> Propanoyl phosphate + CoA (R00921, EC 2.3.1.8). Catalysed by phosphate acetyltransferase: pta (PYS61_02260).
- 2-Oxobutanoate <=> Propanoyl-CoA. 2-Oxobutanoate + CoA <=> Propanoyl-CoA + Formate (R06987, EC 2.3.1.54). Catalysed by formate C-acetyltransferase: pflB (PYS61_04095).
- Propanoate <=> Propanoyl phosphate. ATP + Propanoate <=> ADP + Propanoyl phosphate (R01353, EC 2.7.2.1). Catalysed by acetate kinase: PYS61_02265.
- Glycerone phosphate => Methylglyoxal. Glycerone phosphate <=> Methylglyoxal + Orthophosphate (R01016, EC 4.2.3.3). Catalysed by methylglyoxal synthase: PYS61_05745.
- Propane-1,2-diol <=> (S)-Lactaldehyde. Propane-1,2-diol + NAD+ <=> (S)-Lactaldehyde + NADH + H+ (R02257, EC 1.1.1.77). Catalysed by lactaldehyde reductase: fucO (PYS61_04110).
